A KEGG organism pathway
Organism: Flammeovirga pectinis (Prokaryotes > Bacteria > Bacteroidota > Flammeovirga)
Derived from the reference map by orthology, which does not show that the pathway is active here.
Only part of this genome's gene assignments is listed here.

[Reaction sequence 1]
1) Acetyl-CoA <=> Acetyl phosphate. Acetyl-CoA + Orthophosphate <=> CoA + Acetyl phosphate (R00230, EC 2.3.1.8). Catalysed by phosphate acetyltransferase: EI427_06340.
2) Acetyl phosphate <=> Acetate. ATP + Acetate <=> ADP + Acetyl phosphate (R00315, EC 2.7.2.1). Catalysed by acetate kinase: EI427_05755, EI427_06335.

[Further reactions]
  Pyruvate + Thiamin diphosphate => 2-(alpha-Hydroxyethyl)thiamine diphosphate. Pyruvate + Thiamin diphosphate <=> 2-(alpha-Hydroxyethyl)thiamine diphosphate + CO2 (R00014, EC 1.2.4.1). Catalysed by pyruvate dehydrogenase E1 component subunit alpha: pdhA (EI427_19335).
  2-(alpha-Hydroxyethyl)thiamine diphosphate + Enzyme N6-(lipoyl)lysine <=> [Dihydrolipoyllysine-residue acetyltransferase] S-acetyldihydrolipoyllysine + Thiamin diphosphate (R03270, EC 1.2.4.1). Catalysed by pyruvate dehydrogenase E1 component subunit alpha: pdhA.
  [Dihydrolipoyllysine-residue acetyltransferase] S-acetyldihydrolipoyllysine <=> Acetyl-CoA + Enzyme N6-(dihydrolipoyl)lysine. Acetyl-CoA + Enzyme N6-(dihydrolipoyl)lysine <=> CoA + [Dihydrolipoyllysine-residue acetyltransferase] S-acetyldihydrolipoyllysine (R02569, EC 2.3.1.12). Catalysed by pyruvate dehydrogenase E2 component (dihydrolipoyllysine-residue acetyltransferase): EI427_12295.
  Enzyme N6-(dihydrolipoyl)lysine <=> Enzyme N6-(lipoyl)lysine. Enzyme N6-(dihydrolipoyl)lysine + NAD+ <=> Enzyme N6-(lipoyl)lysine + NADH + H+ (R07618, EC 1.8.1.4). Catalysed by dihydrolipoyl dehydrogenase: lpdA (EI427_09120), lpdA (EI427_20025).
  (S)-Malate <=> Pyruvate + CO2. (S)-Malate + NADP+ <=> Pyruvate + CO2 + NADPH + H+ (R00216, EC 1.1.1.40). Catalysed by malate dehydrogenase (oxaloacetate-decarboxylating)(NADP+): EI427_04120.
  Phosphoenolpyruvate => Pyruvate. ATP + Pyruvate <=> ADP + Phosphoenolpyruvate (R00200, EC 2.7.1.40). Catalysed by pyruvate kinase: pyk (EI427_07070).
  Acetyl-CoA + Formate <=> Pyruvate. Acetyl-CoA + Formate <=> CoA + Pyruvate (R00212, EC 2.3.1.54). Catalysed by formate C-acetyltransferase: pflB (EI427_09670).
  Acetate <=> Acetyl adenylate. ATP + Acetate <=> Diphosphate + Acetyl adenylate (R00316, EC 6.2.1.1). Catalysed by acetyl-CoA synthetase: acs (EI427_09155).
  Acetyl adenylate <=> Acetyl-CoA. Acetyl adenylate + CoA <=> AMP + Acetyl-CoA (R00236, EC 6.2.1.1). Catalysed by acetyl-CoA synthetase: acs.
  Acetyl-CoA => Acetoacetyl-CoA. 2 Acetyl-CoA <=> CoA + Acetoacetyl-CoA (R00238, EC 2.3.1.9). Catalysed by acetyl-CoA C-acetyltransferase: EI427_09640.
  Acetyl-CoA => (S)-Malate. (S)-Malate + CoA <=> Acetyl-CoA + H2O + Glyoxylate (R00472, EC 2.3.3.9). Catalysed by malate synthase: aceB (EI427_07810).
  Acetyl-CoA => Malonyl-CoA. ATP + Acetyl-CoA + HCO3- <=> ADP + Orthophosphate + Malonyl-CoA (R00742, EC 6.4.1.2). Catalysed by acetyl-CoA carboxylase, biotin carboxylase subunit: accC (EI427_07020), accC (EI427_12235); acetyl-CoA carboxylase carboxyl transferase subunit beta: EI427_02515; acetyl-CoA carboxylase biotin carboxyl carrier protein: accB (EI427_07015).
  Oxaloacetate <=> Phosphoenolpyruvate. ATP + Oxaloacetate <=> ADP + Phosphoenolpyruvate + CO2 (R00341, EC 4.1.1.49). Catalysed by phosphoenolpyruvate carboxykinase (ATP): pckA (EI427_03210).
  Phosphoenolpyruvate => Pyruvate. Nucleoside triphosphate + Pyruvate <=> NDP + Phosphoenolpyruvate (R02320, EC 2.7.1.40). Catalysed by pyruvate kinase: pyk.
  Acetaldehyde <=> Acetate. Acetaldehyde + NAD+ + H2O <=> Acetate + NADH + H+ (R00710, EC 1.2.1.3). Catalysed by aldehyde dehydrogenase (NAD+): EI427_18685.
  (R)-S-Lactoylglutathione => (R)-Lactate. (R)-S-Lactoylglutathione + H2O <=> Glutathione + (R)-Lactate (R01736, EC 3.1.2.6). Catalysed by hydroxyacylglutathione hydrolase: EI427_06925.
  Methylglyoxal => Pyruvate. Methylglyoxal + NAD+ + H2O <=> Pyruvate + NADH + H+ (R00203, EC 1.2.1.22). Catalysed by lactaldehyde dehydrogenase / glycolaldehyde dehydrogenase: EI427_25400.
  Methylglyoxal <=> (S)-Lactaldehyde. (S)-Lactaldehyde + NADP+ <=> Methylglyoxal + NADPH + H+ (R02260, EC 1.1.1.283). Catalysed by methylglyoxal/glyoxal reductase: EI427_09860.
  (S)-Lactaldehyde => (S)-Lactate. (S)-Lactaldehyde + NAD+ + H2O <=> (S)-Lactate + NADH + H+ (R01446, EC 1.2.1.22). Catalysed by lactaldehyde dehydrogenase / glycolaldehyde dehydrogenase: EI427_25400.
  Methylglyoxal => (R)-Lactate. (R)-Lactate <=> Methylglyoxal + H2O (R09796, EC 4.2.1.130). Catalysed by D-lactate dehydratase / protein deglycase: hchA (EI427_16705).

Name of this pathway: Pyruvate metabolism - Flammeovirga pectinis
KEGG pathway fll00620
Class: Metabolism > Carbohydrate metabolism

[Modules complete in this genome]
  Phosphate acetyltransferase-acetate kinase pathway, acetyl-CoA => acetate (M00579)
